# Amino sugar and nucleotide sugar metabolism - Bifidobacterium adolescentis ATCC 15703
KEGG pathway bad00520
Organism: Bifidobacterium adolescentis ATCC 15703 (Prokaryotes > Bacteria > Actinomycetota > Bifidobacterium)
Projected from a reference pathway through KEGG orthologs, so not all of it need apply to this organism.
Class: Metabolism > Carbohydrate metabolism

[UDP-MurNAc biosynthesis, Fru-6P => UDP-MurNAc (module M00995, complete in this genome)]
1) D-Fructose 6-phosphate => D-Glucosamine 6-phosphate. L-Glutamine + D-Fructose 6-phosphate <=> L-Glutamate + D-Glucosamine 6-phosphate (R00768, EC 2.6.1.16). Catalysed by glutamine---fructose-6-phosphate transaminase (isomerizing): glmS (BAD_0473).
2) D-Glucosamine 6-phosphate <=> alpha-D-Glucosamine 1-phosphate. alpha-D-Glucosamine 1-phosphate <=> D-Glucosamine 6-phosphate (R02060, EC 5.4.2.10). Catalysed by phosphoglucosamine mutase: mrsA (BAD_1294).
3) alpha-D-Glucosamine 1-phosphate => N-Acetyl-alpha-D-glucosamine 1-phosphate. Acetyl-CoA + alpha-D-Glucosamine 1-phosphate <=> CoA + N-Acetyl-alpha-D-glucosamine 1-phosphate (R05332, EC 2.3.1.157). Catalysed by bifunctional UDP-N-acetylglucosamine pyrophosphorylase / glucosamine-1-phosphate N-acetyltransferase: BAD_0871.
4) N-Acetyl-alpha-D-glucosamine 1-phosphate => UDP-N-acetyl-alpha-D-glucosamine. UTP + N-Acetyl-alpha-D-glucosamine 1-phosphate <=> Diphosphate + UDP-N-acetyl-alpha-D-glucosamine (R00416, EC 2.7.7.23). Catalysed by bifunctional UDP-N-acetylglucosamine pyrophosphorylase / glucosamine-1-phosphate N-acetyltransferase: BAD_0871.
5) UDP-N-acetyl-alpha-D-glucosamine => UDP-N-acetyl-3-(1-carboxyvinyl)-D-glucosamine. Phosphoenolpyruvate + UDP-N-acetyl-alpha-D-glucosamine <=> UDP-N-acetyl-3-(1-carboxyvinyl)-D-glucosamine + Orthophosphate (R00660, EC 2.5.1.7). Catalysed by UDP-N-acetylglucosamine 1-carboxyvinyltransferase: murA (BAD_0183).
6) UDP-N-acetyl-3-(1-carboxyvinyl)-D-glucosamine => UDP-N-acetylmuramate. UDP-N-acetylmuramate + NAD+ <=> UDP-N-acetyl-3-(1-carboxyvinyl)-D-glucosamine + NADH + H+ (R03191, EC 1.3.1.98). Catalysed by UDP-N-acetylmuramate dehydrogenase: murB (BAD_0294). Alternatively: UDP-N-acetylmuramate + NADP+ <=> UDP-N-acetyl-3-(1-carboxyvinyl)-D-glucosamine + NADPH + H+ (R03192, EC 1.3.1.98). Catalysed by UDP-N-acetylmuramate dehydrogenase: murB.

[UDP-Glc biosynthesis, Glc => UDP-Glc (module M00549, complete in this genome)]
1) alpha-D-Glucose => alpha-D-Glucose 6-phosphate. Polyphosphate + alpha-D-Glucose <=> Polyphosphate + alpha-D-Glucose 6-phosphate (R02189, EC 2.7.1.63). Catalysed by polyphosphate glucokinase: ppgK (BAD_0957).
2) alpha-D-Glucose 6-phosphate <=> D-Glucose 1-phosphate. D-Glucose 1-phosphate <=> alpha-D-Glucose 6-phosphate (R00959, EC 5.4.2.2). Catalysed by phosphoglucomutase: pgm (BAD_0365).
3) D-Glucose 1-phosphate <=> UDP-glucose. UTP + D-Glucose 1-phosphate <=> Diphosphate + UDP-glucose (R00289, EC 2.7.7.9). Catalysed by UTP--glucose-1-phosphate uridylyltransferase: ugpA (BAD_0816).

[UDP-Gal biosynthesis, Gal => UDP-Gal (module M00554, complete in this genome)]
1) alpha-D-Galactose => alpha-D-Galactose 1-phosphate. ATP + alpha-D-Galactose <=> ADP + alpha-D-Galactose 1-phosphate (R01092, EC 2.7.1.6). Catalysed by galactokinase: galK (BAD_1331).
2) alpha-D-Galactose 1-phosphate <=> UDP-alpha-D-galactose. UDP-glucose + alpha-D-Galactose 1-phosphate <=> D-Glucose 1-phosphate + UDP-alpha-D-galactose (R00955, EC 2.7.7.12). Catalysed by UDPglucose--hexose-1-phosphate uridylyltransferase: galT1 (BAD_1332).

[UDP-Galf biosynthesis, UDP-Glc => UDP-Galf (module M01004, complete in this genome)]
1) UDP-glucose <=> UDP-alpha-D-galactose (R00291, EC 5.1.3.2). Catalysed by UDP-glucose 4-epimerase: galE2 (BAD_0391).
2) UDP-alpha-D-galactose <=> UDP-alpha-D-galactofuranose (R00505, EC 5.4.99.9). Catalysed by UDP-galactopyranose mutase: gif (BAD_0159).

[Further reactions]
N-Acetyl-D-glucosamine 6-phosphate => D-Glucosamine 6-phosphate. N-Acetyl-D-glucosamine 6-phosphate + H2O <=> D-Glucosamine 6-phosphate + Acetate (R02059, EC 3.5.1.25). Catalysed by N-acetylglucosamine-6-phosphate deacetylase: nagA (BAD_1602).
Chitobiose => N-Acetyl-D-glucosamine. Chitobiose + H2O <=> 2 N-Acetyl-D-glucosamine (R00022, EC 3.2.1.52). Catalysed by beta-N-acetylhexosaminidase: BAD_0640.
alpha-D-Glucose 6-phosphate <=> beta-D-Fructose 6-phosphate (R02740, EC 5.3.1.9). Catalysed by glucose-6-phosphate isomerase: pgi (BAD_0231).
alpha-D-Glucose 6-phosphate <=> D-Fructose 6-phosphate (R13199, EC 5.3.1.9). Catalysed by glucose-6-phosphate isomerase: pgi.
D-Glucose 1-phosphate <=> ADP-glucose. ATP + D-Glucose 1-phosphate <=> Diphosphate + ADP-glucose (R00948, EC 2.7.7.27). Catalysed by glucose-1-phosphate adenylyltransferase: glgC (BAD_0716).
1,4-beta-D-Xylan => D-Xylose. D-Xylose + 1,4-beta-D-Xylan <=> 1,4-beta-D-Xylan + H2O (R01433, EC 3.2.1.37). Catalysed by xylan 1,4-beta-xylosidase: xynB (BAD_0428), xynB (BAD_1203), BAD_0423.
UDP-L-arabinose <=> UDP-L-arabinofuranose (R09009, EC 5.4.99.9). Catalysed by UDP-galactopyranose mutase: gif.
Arabinan => L-Arabinose. Arabinan + H2O <=> Arabinan + L-Arabinose (R01762, EC 3.2.1.55). Catalysed by alpha-L-arabinofuranosidase: xsa (BAD_1205).
D-Fructose => D-Fructose 6-phosphate. ATP + D-Fructose <=> ADP + D-Fructose 6-phosphate (R00760, EC 2.7.1.4). Catalysed by fructokinase: BAD_1096.

[Compounds on the reference map, across all species]
UDP-glucose; D-Glucose; UDP-N-acetyl-alpha-D-glucosamine; UDP-alpha-D-galactose; D-Fructose 6-phosphate; D-Fructose; GDP-mannose; D-Glucose 1-phosphate; CMP-N-acetylneuraminate; N-Acetyl-D-glucosamine; D-Mannose; UDP-glucuronate; D-Xylose; UDP-D-xylose; D-Glucuronate; UDP-N-acetyl-D-galactosamine; D-Arabinose; L-Arabinose; alpha-D-Glucose; N-Acetylneuraminate; D-Mannose 6-phosphate; GDP-L-fucose; D-Glucosamine; D-Galacturonate; D-Glucosamine 6-phosphate; N-Acetyl-D-glucosamine 6-phosphate; GDP-glucose; alpha-D-Galactose 1-phosphate; Chitin; ADP-glucose; CDP-glucose; UDP-D-galacturonate; D-Mannose 1-phosphate; N-Acetyl-D-mannosamine; alpha-D-Glucose 6-phosphate; Pectin; Chitosan; UDP-L-arabinose; GDP-D-mannuronate; alpha-D-Galactose; Ferricytochrome b5; Ferrocytochrome b5; L-Fucose; UDP-N-acetylmuramate; N-Acetyl-D-galactosamine; UDP-N-acetyl-D-mannosamine; CDP-4-dehydro-6-deoxy-D-glucose; GDP-4-dehydro-6-deoxy-D-mannose; UDP-apiose; Chitobiose; CDP-abequose; UDP-L-rhamnose; GDP-L-galactose; 1,4-beta-D-Xylan; Arabinan; N-Acetylmuramate; GDP-6-deoxy-D-talose; L-Fucose 1-phosphate; GDP-6-deoxy-D-mannose; N-Glycoloyl-neuraminate; CDP-3,6-dideoxy-D-glucose; CDP-3,6-dideoxy-D-mannose; CMP-N-glycoloylneuraminate; UDP-alpha-D-galactofuranose; beta-L-Arabinose 1-phosphate; 1-Phospho-alpha-D-galacturonate; UDP-4-dehydro-6-deoxy-D-glucose; N-Acetyl-D-mannosamine 6-phosphate; CDP-4-dehydro-3,6-dideoxy-D-glucose; N-Acetyl-alpha-D-glucosamine 1-phosphate; UDP-N-acetyl-2-amino-2-deoxy-D-glucuronate; UDP-2-acetamido-4-dehydro-2,6-dideoxyglucose; UDP-2-acetamido-4-amino-2,4,6-trideoxy-alpha-D-glucose; UDP-N-acetyl-3-(1-carboxyvinyl)-D-glucosamine; D-Glucuronate 1-phosphate; D-Glucosaminide; alpha-D-Glucosamine 1-phosphate; UDP-N-acetyl-D-mannosaminouronate; N-Acetylneuraminate 9-phosphate; D-Galactosamine 6-phosphate; UDP-6-sulfoquinovose; UDP-N-acetyl-D-galactosaminuronic acid; GDP-L-gulose; UDP-L-Ara4N; UDP-L-Ara4FN; UDP-L-Ara4O; Undecaprenyl phosphate alpha-L-Ara4FN; Undecaprenyl phosphate alpha-L-Ara4N; alpha-D-Arabinopyranose 1-phosphate; N-Acetylmuramic acid 6-phosphate; GDP-D-arabinopyranose; CDP-4-dehydro-3,6-dideoxy-D-glucose epimer; CDP-ascarylose; UDP-4-keto-rhamnose; N-Acetyl-alpha-D-galactosamine 1-phosphate; UDP-L-arabinofuranose; UDP-2,3-diacetamido-2,3-dideoxy-alpha-D-glucuronate; UDP-2,3-diacetamido-2,3-dideoxy-alpha-D-mannuronate; 1,6-Anhydro-N-acetyl-beta-muramate; UDP-2-acetamido-2,6-dideoxy-beta-L-arabino-hexos-4-ulose; UDP-4-amino-4,6-dideoxy-N-acetyl-beta-L-altrosamine; UDP-2,4-bis(acetamido)-2,4,6-trideoxy-beta-L-altropyranose; 2,4-Bis(acetamido)-2,4,6-trideoxy-beta-L-altropyranose; Pseudaminic acid; CMP-pseudaminic acid; UDP-N,N'-diacetylbacillosamine; UDP-2-acetamido-3-amino-2,3-dideoxy-alpha-D-glucuronate; UDP-2-acetamido-2-deoxy-alpha-D-ribo-hex-3-uluronate; N,N'-Diacetyllegionaminate; CMP-N,N'-diacetyllegionaminate; 2,4-Diacetamido-2,4,6-trideoxy-D-mannopyranose; GDP-4-amino-4,6-dideoxy-alpha-D-mannose; GDP-4-acetamido-4,6-dideoxy-alpha-D-mannose; 3-Deoxy-D-glycero-D-galacto-non-2-ulopyranosonate; N-Acetylmuramic acid alpha-1-phosphate; 3-Deoxy-D-glycero-D-galacto-non-2-ulopyranosonate 9-phosphate; CMP-3-deoxy-D-glycero-D-galacto-non-2-ulopyranosonate; alpha-D-Galactosamine 1-phosphate

[Modules complete in this genome]
UDP-Glc biosynthesis, Glc => UDP-Glc (M00549)
UDP-Gal biosynthesis, Gal => UDP-Gal (M00554)
UDP-GlcNAc biosynthesis, prokaryotes, Fru-6P => UDP-GlcNAc (M00909)
UDP-MurNAc biosynthesis, Fru-6P => UDP-MurNAc (M00995)
UDP-Galf biosynthesis, UDP-Glc => UDP-Galf (M01004)

[Related pathways]
Glycolysis / Gluconeogenesis; Pentose and glucuronate interconversions; Fructose and mannose metabolism; Galactose metabolism; Starch and sucrose metabolism; Polyketide sugar unit biosynthesis; Acarbose and validamycin biosynthesis; Peptidoglycan biosynthesis
